Organism: Aspergillus ruber CBS 135680. Proteins placed by automatic annotation (unreviewed entries).

Sub-pathway: isopentenyl diphosphate from (R)-mevalonate
Step 1 of 3: mevalonate kinase (EC 2.7.1.36). Genes: EURHEDRAFT_412731 (A0A017SCX2)
  (R)-mevalonate + ATP = (R)-5-phosphomevalonate + ADP + H(+) [RHEA:17065]
Step 2 of 3: phosphomevalonate kinase (EC 2.7.4.2). Genes: EURHEDRAFT_454807 (A0A017SGG4)
  (R)-5-phosphomevalonate + ATP = (R)-5-diphosphomevalonate + ADP [RHEA:16341]
Step 3 of 3: diphosphomevalonate decarboxylase (EC 4.1.1.33). Genes: EURHEDRAFT_449722 (A0A017SLT9)
  (R)-5-diphosphomevalonate + ATP = isopentenyl diphosphate + ADP + CO2 + phosphate [RHEA:23732]

Pathway: isopentenyl diphosphate biosynthesis via mevalonate pathway (isoprenoid biosynthesis) in Aspergillus ruber CBS 135680.
